One subsystem of AGORA2 Bacillus pseudofirmus OF4, a genome-scale metabolic model of Bacillus pseudofirmus OF4, version 2.01: 28 reactions and 43 genes.

reaction | equation | compartment | EC | gene rule | PMID
1-Pyrroline-4-hydroxy-2-carboxylate aminohydrolase (decyclizing) | 1-Pyrroline-4-hydroxy-2-carboxylate + H2O + H+ ⇌ 2,5-Dioxopentanoate + Ammonium | cytosol | 3.5.4.22 | g.1270.peg.2735 | -
N-acetylornithine carbamoyltransferase | N(2)-acetyl-L-ornithine + Carbamoyl phosphate → N-Acetyl-L-citrulline + phosphate | cytosol | 2.1.3.9 | 398511.4.peg.420 | -
acetylornithine transaminase | N(2)-acetyl-L-ornithine + 2-Oxoglutarate ⇌ 2-acetamido-5-oxopentanoate + L-glutamate | cytosol | 2.6.1.11 | 398511.4.426_7.peg | -
glutamate 5-kinase | ATP + L-glutamate → ADP + L-Glutamate 5-phosphate | cytosol | 2.7.2.11 | 398511.4.2824.peg or 398511.4.3634.peg or 398511.4.3635.peg | -
Glutamate-5-semialdehyde dehydrogenase, reversible | L-Glutamate 5-phosphate + H+ + NADPH ⇌ L-Glutamate 5-semialdehyde + NADP+ + phosphate | cytosol | 1.2.1.41 | 398511.4.2823.peg or 398511.4.3636.peg | -
ornithine transacetylase | N(2)-acetyl-L-ornithine + L-glutamate ⇌ N-acetyl-L-glutamate(2-) + Ornithine | cytosol | 2.3.1.35 | 398511.4.1998_17.peg or 398511.4.3620_17.peg | -
acetylglutamate kinase | N-acetyl-L-glutamate(2-) + ATP → N-acetyl-L-gamma-glutamyl phosphate(3-) + ADP | cytosol | 2.7.2.8 | 398511.4.425_19_1.peg | -
putative succinylornthine synthesis (hypothetical reaction) | Ornithine + Succinate → H2O + N2-Succinyl-L-ornithine | cytosol | - | - | -
ornithine transaminase | 2-Oxoglutarate + Ornithine → L-Glutamate 5-semialdehyde + L-glutamate | cytosol | 2.6.1.13 | g.1270.peg.3517 | -
Adenosylmethionine Decarboxylase | S-Adenosyl-L-methionine + H+ ⇌ S-Adenosylmethioninamine + CO2 | cytosol | 4.1.1.50 | g.1270.peg.3266 | -
allophanate hydrolase | Allophanate + H2O + 3 H+ → 2 CO2 + 2 Ammonium | cytosol | 3.5.1.54 | g.1270.peg.1840 and g.1270.peg.1123 | -
arginine decarboxylase | L-arginine + H+ → agmatinium(2+) + CO2 | cytosol | 4.1.1.19 | g.1270.peg.310 or g.1270.peg.1275 | -
agmatinase | agmatinium(2+) + H2O → Putrescine + Urea | cytosol | 3.5.3.11 | g.1270.peg.2781 or g.1270.peg.378 | -
urease | H2O + 2 H+ + Urea → CO2 + 2 Ammonium | cytosol | 3.5.1.5 | (g.1270.peg.37 and g.1270.peg.419 and g.1270.peg.729) or g.1270.peg.559 | -
L-Erythro-4-Hydroxyglutamate:2-Oxoglutarate Aminotransferase | 2-Oxoglutarate + erythro-4-hydroxy-L-glutamate(1-) → 4-hydroxy-2-oxoglutarate(2-) + L-glutamate | cytosol | 2.6.1.1 | g.1270.peg.1169 or g.1270.peg.2017 or g.1270.peg.969 or g.1270.peg.2511 or g.1270.peg.4181 or g.1270.peg.2163 | -
gamma-glutamyl-gamma aminobutyric acid dehydrogenase | gamma-glutamyl-gamma-butyraldehyde + H2O + NADP+ ⇌ gamma-glutamyl-gamma aminobutyric acid + 2 H+ + NADPH | cytosol | 1.2.1.- | g.1270.peg.3587 | -
Gamma-glutamyl-gamma aminobutyric acid dehydrogenase, NAD | gamma-glutamyl-gamma-butyraldehyde + H2O + NAD+ ⇌ gamma-glutamyl-gamma aminobutyric acid + 2 H+ + NADH | cytosol | 1.2.1.- | g.1270.peg.3587 | -
methylthioadenosine nucleosidase | 5-Methylthioadenosine + H2O → 5-Methylthio-D-ribose + Adenine | cytosol | 3.2.2.16 | (g.1270.peg.1717 or g.1270.peg.3618) and (g.1270.peg.1717 or g.1270.peg.3618) | -
5-methylthioribose kinase | 5-Methylthio-D-ribose + ATP → 5-Methylthio-5-deoxy-D-ribose 1-phosphate + ADP + H+ | cytosol | 2.7.1.100 | g.1270.peg.2410 | -
5-Methylthioribose-1-Phosphate Isomerase | 5-Methylthio-5-deoxy-D-ribose 1-phosphate ⇌ 5-Methylthio-5-deoxy-D-ribulose 1-phosphate | cytosol | 5.3.1.23 | g.1270.peg.2126 | -
5-Methylthio-5-Deoxy-D-Ribulose 1-Phosphate Dehydratase | 5-Methylthio-5-deoxy-D-ribulose 1-phosphate → 2,3-diketo-5-methylthio-1-phosphopentane + H2O | cytosol | 4.2.1.109 | g.1270.peg.2436 | -
Nitric Oxide Synthase (Intermediate Forming) | L-arginine + H+ + NADPH + O2 → H2O + NADP+ + N-(omega)-Hydroxyarginine | cytosol | 1.14.13.39 | g.1270.peg.1147 | -
N-(omega)-Hydroxyarginine,NADPH:oxygen oxidoreductase (nitric-oxide-forming) | NADPH + 2 N-(omega)-Hydroxyarginine + 2 O2 → 2 L-citrulline + 2 H2O + H+ + NADP+ + 2 Nitric oxide | cytosol | 1.14.13.165 | g.1270.peg.1147 | -
L-ProlineNADP+ 5-oxidoreductase | NADP+ + L-proline ⇌ 1-Pyrroline-5-carboxylate + 2 H+ + NADPH | cytosol | 1.5.1.2 | 398511.4.peg.2077 or 398511.4.peg.2822 or 398511.4.peg.3633 | -
L-ProlineNAD+ 5-Oxidoreductase | NAD+ + L-proline → 1-Pyrroline-5-carboxylate + 2 H+ + NADH | cytosol | 1.5.1.2, 1.5.99.8 | g.1270.peg.2823 or g.1270.peg.2131 or g.1270.peg.1254 | -
Proline Dehydrogenase | FAD + L-proline → 1-Pyrroline-5-carboxylate + FADH2 + H+ | cytosol | 1.5.-.-, 1.5.99.8 | g.1270.peg.3835 | -
Proline dehydrogenase (trans-4-Hydroxy-L-proline) | trans-4-hydroxy-L-proline + FAD ⇌ L-1-Pyrroline-3-hydroxy-5-carboxylate + FADH2 + H+ | cytosol | 1.5.99.8 | g.1270.peg.3835 | -
N-succinyl-L-citrulline desuccinylase (spontaneous) | H2O + N-succinyl-L-citrulline → L-citrulline + H+ + Succinate | cytosol | - | - | -

Subsystem: Arginine and proline metabolism